Phenylalanine metabolism in unclassified Clostridiales 5 (metagenomic species pangenome msp_1577)
Subsystem of Gut microbiome atlas model msp_1577, a genome-scale metabolic model of unclassified Clostridiales 5 (metagenomic species pangenome msp_1577). It holds 10 reactions.
The model file names no subsystems; reactions are grouped by the subsystem or pathway that their identifiers have in BiGG, VMH, KEGG or MetaCyc, so a group may be only a fragment of its pathway.

- 2-Oxoglutarate + L-Phenylalanine ⇌ L-Glutamate + Phenylpyruvate in the cytosol. L-Phenylalanine:2-oxoglutarate aminotransferase (EC 2.6.1.1, 2.6.1.1, 2.6.1.9, 2.6.1.5, 2.6.1.57, 2.6.1.58, 2.6.1.9), no gene assigned.
- O2 + Phenylpyruvate → CO2 + 2-Hydroxyphenylacetate in the cytosol. Phenylpyruvate:oxygen oxidoreductase (hydroxylating,decarboxylating) (EC 1.13.11.27), no gene assigned.
- CoA + 3-Oxoadipyl-CoA → Acetyl-CoA + Succinyl-CoA in the cytosol. Succinyl-CoA:acetyl-CoA C-acyltransferase (EC 2.3.1.16, 2.3.1.174), no gene assigned.
- H2O + Hippurate ⇌ Glycine + Benzoate in the cytosol. N-Benzoylglycine amidohydrolase (EC 3.5.1.32), no gene assigned.
- S-Adenosyl-L-methionine + Caffeoyl-CoA → S-Adenosyl-homocysteine + H+ + Feruloyl-CoA in the cytosol. S-Adenosyl-L-methionine:caffeoyl-CoA 3-O-methyltransferase (EC 2.1.1.104), no gene assigned.
- NADH + H+ + (E)-Cinnamate → NAD + Phenylpropanoate in the cytosol. Phenylpropanoate:NAD+ delta2-oxidoreductase (EC 1.3.1.31), no gene assigned.
- H2O + H+ + 2-Phenylacetamide ⇌ NH3 + PACT in the cytosol. 2-phenylacetamide amidohydrolase (EC 3.5.1.4), no gene assigned.
- ATP + CoA + PACT → PPi + AMP + Phenylacetyl-CoA in the cytosol. Phenylacetate:CoA ligase (EC 6.2.1.30), no gene assigned.
- NADH + H+ + 3-Oxoadipyl-CoA → NAD + (3S)-3-Hydroxyadipyl-CoA in the cytosol. (S)-3-hydroxyacyl-CoA:NAD+ oxidoreductase (EC 1.1.1.35), no gene assigned.
- H2O + 5-Carboxy-2-pentenoyl-CoA → (3S)-3-Hydroxyadipyl-CoA in the cytosol. (3S)-3-hydroxyacyl-CoA hydro-lyase (EC 4.2.1.17), no gene assigned.